# ONIVA03G20710 targets (part 1 of 4)

Organism: Oryza nivara
Source: PlantRegMap
Method: promoter scan with the factor's binding motif, no further support

Genes with the motif in their promoter (7099):
ONIVA03G41560, ONIVA05G17190, ONIVA04G15870, ONIVA09G00170, ONIVA01G20870, ONIVA05G11440, ONIVA12G01640, ONIVA07G06630, ONIVA03G05110, ONIVA04G18730, ONIVA01G25530, ONIVA04G23790, ONIVA03G42900, ONIVA01G31230, ONIVA12G11240, ONIVA01G41850, ONIVA02G16260, ONIVA02G14050, ONIVA06G09180, ONIVA12G16240, ONIVA03G17620, ONIVA11G04200, ONIVA03G41510, ONIVA11G05180, ONIVA03G29190,
ONIVA01G43760, ONIVA09G00160, ONIVA10G03130, ONIVA03G10390, ONIVA12G07960, ONIVA03G41470, ONIVA05G08260, ONIVA05G16900, ONIVA06G07740, ONIVA07G03100, ONIVA11G20000, ONIVA01G06340, ONIVA07G22990, ONIVA01G28420, ONIVA09G16700, ONIVA03G04980, ONIVA02G22550, ONIVA06G11350, ONIVA01G33030, ONIVA01G47810, ONIVA03G31580, ONIVA06G11790, ONIVA05G04000, ONIVA03G16150, ONIVA04G16800,
ONIVA06G12030, ONIVA09G17270, ONIVA03G25570, ONIVA04G11210, ONIVA12G04030, ONIVA09G20680, ONIVA03G15520, ONIVA11G03530, ONIVA07G06910, ONIVA02G13230, ONIVA10G12840, ONIVA12G17010, ONIVA03G13820, ONIVA03G22740, ONIVA04G03740, ONIVA03G26580, ONIVA10G16990, ONIVA02G33110, ONIVA06G25090, ONIVA01G04290, ONIVA07G24960, ONIVA05G24490, ONIVA03G19250, ONIVA01G45510, ONIVA05G16960,
ONIVA11G18530, ONIVA03G38230, ONIVA06G21540, ONIVA10G11770, ONIVA01G45750, ONIVA03G20760, EPlONIG00000000774, ONIVA01G07660, ONIVA05G17740, ONIVA06G03990, ONIVA08G10950, ONIVA05G01260, ONIVA09G14770, ONIVA08G25650, ONIVA06G01630, ONIVA04G14580, ONIVA11G20610, ONIVA03G27110, ONIVA02G16160, ONIVA10G16280, ONIVA04G07890, ONIVA03G13190, ONIVA04G14100, ONIVA01G02570, ONIVA06G31090,
ONIVA09G03830, ONIVA05G30000, ONIVA05G06230, ONIVA03G05540, ONIVA10G07490, ONIVA08G10590, ONIVA06G01090, ONIVA08G20140, ONIVA01G40470, ONIVA10G06800, ONIVA06G12150, ONIVA10G00070, ONIVA12G15940, ONIVA03G24790, ONIVA06G29710, ONIVA04G11890, ONIVA01G25620, ONIVA06G28360, ONIVA01G23590, ONIVA06G03070, ONIVA02G31790, ONIVA01G37320, EPlONIG00000000261, ONIVA05G12170, ONIVA08G20860,
ONIVA01G01360, ONIVA11G17680, ONIVA01G45660, ONIVA03G26300, ONIVA08G23640, ONIVA03G02270, ONIVA03G40580, ONIVA11G03150, ONIVA06G23950, ONIVA01G51460, ONIVA08G08640, ONIVA02G19600, ONIVA03G07100, ONIVA06G02350, ONIVA04G07000, ONIVA04G27860, ONIVA03G04940, ONIVA08G08250, ONIVA08G10770, ONIVA11G15530, ONIVA06G00310, ONIVA03G21530, ONIVA06G23170, ONIVA05G06720, ONIVA04G19720,
EPlONIG00000000294, ONIVA08G18030, ONIVA01G26230, ONIVA05G23670, ONIVA07G08400, ONIVA01G01590, ONIVA01G20710, ONIVA11G09120, ONIVA01G14090, ONIVA06G23830, ONIVA10G06040, ONIVA05G26140, ONIVA07G08020, ONIVA02G28460, ONIVA12G10270, ONIVA12G07470, ONIVA05G25550, ONIVA05G24940, ONIVA03G17250, ONIVA05G30190, ONIVA01G06900, ONIVA09G14580, ONIVA07G19850, ONIVA02G06680, ONIVA02G04680,
ONIVA12G03830, ONIVA12G01990, ONIVA06G13630, ONIVA01G14990, ONIVA01G06540, ONIVA03G24340, ONIVA09G07670, ONIVA02G23190, ONIVA01G03010, ONIVA02G02100, ONIVA01G28650, ONIVA03G04330, ONIVA07G21420, ONIVA11G08260, ONIVA09G08200, ONIVA11G03280, ONIVA08G20010, ONIVA12G05030, ONIVA08G04880, ONIVA01G13560, ONIVA10G09110, ONIVA06G05680, ONIVA07G14380, ONIVA08G14500, ONIVA07G18100,
ONIVA11G06650, ONIVA07G09580, ONIVA03G42590, ONIVA10G03680, ONIVA01G45180, ONIVA03G00740, ONIVA11G20550, ONIVA02G11950, ONIVA05G22220, ONIVA02G11810, ONIVA02G34050, ONIVA03G42870, ONIVA05G03200, ONIVA02G26960, ONIVA07G16510, ONIVA04G20600, ONIVA05G28630, ONIVA07G26660, ONIVA11G08920, ONIVA06G18410, ONIVA12G09750, ONIVA06G17390, ONIVA07G03250, ONIVA03G20360, ONIVA03G15380,
ONIVA12G14680, ONIVA01G01350, ONIVA12G12190, EPlONIG00000001405, ONIVA03G38780, ONIVA08G15260, ONIVA06G02970, ONIVA07G12610, ONIVA06G13350, ONIVA01G46360, ONIVA10G05980, EPlONIG00000000743, ONIVA04G05210, ONIVA06G10370, ONIVA05G02260, ONIVA06G22270, ONIVA04G29610, ONIVA02G21630, ONIVA03G43350, ONIVA03G07210, ONIVA11G03540, ONIVA02G28370, ONIVA05G20870, ONIVA08G23510, ONIVA08G15890,
ONIVA07G03750, ONIVA12G10940, ONIVA09G06500, ONIVA01G50540, ONIVA06G03750, ONIVA12G08190, ONIVA05G08800, ONIVA06G02090, ONIVA01G15280, ONIVA07G01040, ONIVA10G12090, ONIVA03G26700, ONIVA06G12270, ONIVA01G08330, ONIVA08G20620, ONIVA02G23080, ONIVA04G08450, ONIVA11G10920, ONIVA01G29270, ONIVA06G04290, ONIVA04G20750, ONIVA02G02410, ONIVA01G12630, ONIVA05G10740, ONIVA07G03350,
ONIVA03G06640, ONIVA12G02370, ONIVA01G34860, ONIVA02G00430, ONIVA02G01490, ONIVA01G40670, ONIVA04G03070, ONIVA03G00230, ONIVA09G06070, ONIVA02G16760, ONIVA04G07810, ONIVA05G18100, ONIVA06G25750, ONIVA08G05030, ONIVA04G00240, ONIVA08G00730, ONIVA01G05800, ONIVA07G26810, ONIVA02G25350, ONIVA01G19550, ONIVA10G01250, ONIVA02G08770, ONIVA01G36490, ONIVA01G22050, ONIVA01G07750,
ONIVA05G16490, ONIVA04G25130, ONIVA07G25000, ONIVA06G26170, ONIVA07G18080, ONIVA10G18060, ONIVA03G34320, ONIVA06G24140, ONIVA01G13450, ONIVA01G03200, ONIVA03G21490, ONIVA11G14850, ONIVA10G17610, ONIVA04G05280, ONIVA11G11920, ONIVA06G17640, ONIVA02G20560, ONIVA04G05100, ONIVA07G06770, ONIVA09G20700, ONIVA06G19500, ONIVA08G01900, ONIVA02G32590, ONIVA02G31300, ONIVA03G18550,
ONIVA08G03430, ONIVA02G38730, ONIVA11G13530, ONIVA12G05810, ONIVA01G35560, ONIVA08G13890, ONIVA03G20860, ONIVA12G15280, ONIVA03G28370, ONIVA02G03890, ONIVA10G21090, ONIVA08G22260, ONIVA06G02020, ONIVA11G08700, ONIVA12G16630, ONIVA11G22210, ONIVA03G41710, ONIVA04G00250, ONIVA01G20590, ONIVA04G13570, ONIVA02G17060, ONIVA06G08980, ONIVA07G00270, ONIVA12G17780, ONIVA03G38400,
ONIVA12G00630, ONIVA02G21160, ONIVA10G03940, ONIVA03G01990, ONIVA09G15410, ONIVA03G32210, ONIVA03G27570, ONIVA05G18420, ONIVA02G02280, ONIVA04G25970, ONIVA08G15060, ONIVA03G19850, ONIVA05G17480, ONIVA01G36010, ONIVA03G02140, ONIVA03G23570, ONIVA08G04340, ONIVA02G27450, ONIVA07G02300, ONIVA04G27010, ONIVA03G33490, ONIVA09G12700, ONIVA02G07730, ONIVA07G21380, ONIVA03G03170,
ONIVA05G17630, ONIVA10G11630, ONIVA09G20420, ONIVA12G13860, ONIVA01G49640, ONIVA02G05660, ONIVA06G16260, ONIVA01G41920, ONIVA06G02640, ONIVA01G08270, ONIVA02G19920, ONIVA10G19170, ONIVA04G06770, ONIVA04G13980, ONIVA10G18940, ONIVA03G08730, ONIVA02G17490, ONIVA03G40080, ONIVA01G46550, ONIVA05G07820, ONIVA03G40050, ONIVA12G15700, ONIVA11G00030, ONIVA06G27200, ONIVA04G04700,
ONIVA02G28660, ONIVA04G15240, ONIVA06G21410, ONIVA02G31490, ONIVA01G46380, ONIVA04G05350, ONIVA01G41150, ONIVA01G48600, ONIVA09G10970, ONIVA08G26400, ONIVA01G04270, ONIVA03G41010, EPlONIG00000001698, ONIVA01G28890, ONIVA05G18760, ONIVA04G29920, ONIVA01G49960, ONIVA05G01890, ONIVA07G12100, ONIVA04G01790, ONIVA04G24950, ONIVA03G43760, ONIVA02G39510, ONIVA12G15460, ONIVA02G39710,
ONIVA06G01920, ONIVA06G15690, ONIVA01G48660, ONIVA06G25290, ONIVA02G10670, ONIVA06G11520, ONIVA04G13510, ONIVA12G00160, ONIVA06G26540, ONIVA01G38980, ONIVA01G14840, ONIVA06G09720, ONIVA01G05980, ONIVA01G52190, ONIVA10G05580, ONIVA08G02240, ONIVA10G20230, ONIVA05G24740, ONIVA01G41590, ONIVA01G22620, ONIVA05G26910, ONIVA10G07850, ONIVA04G07140, ONIVA05G25950, ONIVA08G25440,
ONIVA01G38700, ONIVA04G27480, ONIVA05G13170, ONIVA04G23130, ONIVA06G25480, ONIVA07G15500, ONIVA06G07380, ONIVA06G05480, ONIVA04G25120, ONIVA04G27970, ONIVA06G21630, ONIVA12G04160, ONIVA04G11110, ONIVA04G08660, ONIVA10G11610, ONIVA03G17790, ONIVA09G06430, ONIVA05G13590, ONIVA06G15980, ONIVA01G33890, ONIVA01G25790, ONIVA04G16440, ONIVA03G18180, ONIVA01G51920, ONIVA12G09600,
ONIVA07G16260, ONIVA02G30270, ONIVA02G32670, ONIVA01G26770, ONIVA10G10760, ONIVA03G18540, ONIVA12G07450, ONIVA09G08000, ONIVA06G07150, ONIVA10G02470, ONIVA02G05510, ONIVA12G14720, ONIVA02G05210, ONIVA03G33070, ONIVA01G02320, ONIVA06G19700, ONIVA03G03110, ONIVA02G38700, ONIVA08G11360, ONIVA02G02880, ONIVA01G09730, ONIVA04G15990, ONIVA06G28320, ONIVA09G18880, ONIVA03G12580,
ONIVA02G38470, ONIVA05G07670, ONIVA01G02700, ONIVA12G10660, ONIVA02G26780, ONIVA04G11590, ONIVA02G40690, ONIVA08G19070, ONIVA12G03180, ONIVA10G16270, ONIVA06G12920, ONIVA11G03950, EPlONIG00000000860, ONIVA09G16490, ONIVA02G04830, ONIVA02G01420, ONIVA04G14950, EPlONIG00000001567, ONIVA06G00230, ONIVA02G21350, EPlONIG00000001335, ONIVA07G04830, ONIVA03G18480, ONIVA03G28950, ONIVA08G06550,
ONIVA01G06250, ONIVA06G11290, ONIVA03G00180, ONIVA02G23670, ONIVA03G38060, ONIVA01G00480, ONIVA05G19330, ONIVA11G05910, ONIVA01G23770, ONIVA08G15230, ONIVA08G19770, ONIVA04G19210, ONIVA12G00500, ONIVA05G23510, ONIVA11G12050, ONIVA08G16130, ONIVA03G19830, ONIVA12G01090, ONIVA03G29340, ONIVA06G27950, ONIVA01G25990, ONIVA06G21880, ONIVA12G06970, ONIVA08G16530, ONIVA07G22140,
ONIVA10G08160, ONIVA02G14030, ONIVA03G30430, ONIVA03G13160, ONIVA10G16860, ONIVA06G17970, ONIVA11G19550, ONIVA02G28000, ONIVA11G00120, ONIVA04G14490, ONIVA06G19440, ONIVA05G05590, ONIVA02G27650, ONIVA02G19070, ONIVA12G04320, ONIVA04G24250, ONIVA06G26920, ONIVA01G03980, ONIVA12G18470, ONIVA06G12450, ONIVA06G27500, ONIVA01G24190, ONIVA05G18400, ONIVA04G21720, ONIVA05G21690,
ONIVA02G01190, ONIVA04G01470, ONIVA09G12760, ONIVA01G13390, ONIVA09G19350, ONIVA02G06870, ONIVA02G07790, ONIVA10G00670, ONIVA04G02690, ONIVA05G03500, ONIVA03G40010, ONIVA04G11600, ONIVA03G05060, ONIVA09G17070, ONIVA04G20270, ONIVA03G21850, ONIVA06G11900, ONIVA02G29050, ONIVA01G20430, ONIVA02G10040, ONIVA05G19850, ONIVA07G15140, ONIVA01G14040, ONIVA01G07320, ONIVA05G24770,
ONIVA01G21720, ONIVA05G25820, ONIVA09G19530, ONIVA08G11390, ONIVA10G16890, ONIVA01G36560, ONIVA01G11640, ONIVA02G40040, ONIVA11G03170, ONIVA10G00640, ONIVA07G25620, ONIVA07G26990, ONIVA07G14370, ONIVA10G11970, ONIVA08G23160, ONIVA01G21350, ONIVA02G37980, ONIVA03G13940, ONIVA02G20600, ONIVA09G17610, ONIVA03G11730, ONIVA05G15460, ONIVA03G37680, ONIVA06G02410, ONIVA06G11200,
EPlONIG00000000534, ONIVA05G16140, ONIVA07G16330, ONIVA08G10930, ONIVA04G05800, ONIVA01G03720, ONIVA01G04820, ONIVA04G23800, ONIVA09G18190, ONIVA10G18030, ONIVA07G12460, ONIVA06G23010, ONIVA11G10030, ONIVA09G15080, ONIVA07G24120, ONIVA10G11520, ONIVA04G03620, ONIVA10G09900, ONIVA01G37140, ONIVA05G23560, ONIVA04G16870, ONIVA03G33720, ONIVA11G06840, ONIVA03G15640, ONIVA08G25180,
ONIVA10G08930, ONIVA09G02030, ONIVA01G17650, ONIVA12G10640, ONIVA09G08430, ONIVA06G15370, ONIVA05G06180, ONIVA05G18040, ONIVA05G16050, ONIVA07G01160, ONIVA03G38610, ONIVA08G04680, ONIVA08G11910, ONIVA06G29760, ONIVA11G17300, ONIVA09G05890, ONIVA09G13950, ONIVA10G04440, ONIVA06G12120, ONIVA05G22280, ONIVA05G07200, ONIVA05G20020, ONIVA04G10750, ONIVA08G01510, ONIVA03G41500,
ONIVA12G07910, ONIVA02G10060, ONIVA01G08710, ONIVA06G28910, ONIVA01G08910, ONIVA05G02290, ONIVA04G06100, ONIVA09G00720, ONIVA11G01850, ONIVA01G02960, ONIVA02G07710, ONIVA12G11820, ONIVA02G41330, ONIVA04G27950, ONIVA09G17310, ONIVA11G15560, ONIVA07G12500, EPlONIG00000000900, ONIVA03G28400, ONIVA01G23850, ONIVA10G03900, ONIVA07G17230, ONIVA07G16320, ONIVA09G00080, ONIVA01G40000,
ONIVA02G34460, ONIVA12G05000, ONIVA09G08970, ONIVA01G26130, ONIVA07G26790, ONIVA11G14270, ONIVA05G05460, ONIVA07G22800, ONIVA06G09110, ONIVA02G25300, ONIVA03G09210, ONIVA03G41060, ONIVA08G16470, ONIVA02G13670, ONIVA02G37750, ONIVA05G13280, ONIVA08G24730, ONIVA01G07040, ONIVA12G14930, ONIVA06G25400, ONIVA01G22420, ONIVA05G07130, ONIVA01G08230, ONIVA11G07720, ONIVA09G02960,
ONIVA01G31360, ONIVA03G19920, ONIVA09G17770, ONIVA06G30850, ONIVA02G14510, ONIVA04G06510, ONIVA01G22120, ONIVA04G03540, ONIVA06G19260, ONIVA12G00200, ONIVA11G11770, ONIVA04G14360, ONIVA03G08810, ONIVA11G07940, ONIVA07G20480, ONIVA10G03600, ONIVA03G33130, ONIVA01G36570, ONIVA11G01680, ONIVA10G17580, ONIVA08G11990, ONIVA05G18940, ONIVA11G09320, ONIVA04G16150, ONIVA06G19850,
ONIVA08G07500, ONIVA02G32050, ONIVA01G07950, ONIVA07G25520, ONIVA03G36540, ONIVA08G24130, ONIVA03G21120, ONIVA03G30850, ONIVA02G32690, ONIVA01G43780, ONIVA06G09330, ONIVA12G06180, ONIVA02G19580, ONIVA03G22940, ONIVA06G08020, ONIVA07G24720, ONIVA07G01180, ONIVA01G08200, ONIVA02G40160, ONIVA11G12650, ONIVA11G09070, ONIVA07G08620, ONIVA05G17810, ONIVA12G05400, ONIVA02G36150,
ONIVA01G14280, ONIVA07G00430, ONIVA05G26260, EPlONIG00000001670, ONIVA03G07340, ONIVA11G12740, ONIVA04G28920, ONIVA02G26050, ONIVA07G03260, ONIVA01G13770, ONIVA04G07100, ONIVA05G23100, ONIVA12G04200, ONIVA02G02470, ONIVA05G06340, ONIVA06G18780, ONIVA10G10530, ONIVA12G08440, ONIVA04G06760, ONIVA03G38210, ONIVA04G19780, ONIVA12G00610, ONIVA01G43700, ONIVA08G05180, ONIVA03G35540,
ONIVA03G43450, ONIVA02G11870, ONIVA05G18460, ONIVA09G03630, ONIVA03G07170, ONIVA12G17870, ONIVA07G19440, ONIVA12G02630, ONIVA10G12830, ONIVA02G21970, ONIVA05G09150, ONIVA04G28670, ONIVA01G45710, ONIVA07G03210, ONIVA06G28600, ONIVA06G28780, ONIVA11G03930, ONIVA11G17980, ONIVA02G38350, ONIVA03G18290, ONIVA04G28860, ONIVA10G19720, ONIVA02G10200, ONIVA04G20870, ONIVA01G34530,
ONIVA05G02460, ONIVA04G00600, ONIVA08G01020, ONIVA10G15420, ONIVA06G00700, ONIVA10G13220, ONIVA05G16670, ONIVA03G21190, ONIVA01G32690, ONIVA03G30970, ONIVA10G03290, ONIVA08G17590, ONIVA01G02260, ONIVA04G22310, ONIVA06G29540, ONIVA12G15860, ONIVA12G14830, ONIVA11G23110, ONIVA02G07860, ONIVA11G19120, ONIVA03G21600, ONIVA07G15490, ONIVA06G14250, ONIVA06G28000, ONIVA01G00230,
ONIVA08G20090, ONIVA07G24740, ONIVA01G36550, ONIVA10G12520, ONIVA11G19380, ONIVA01G29950, ONIVA07G10240, ONIVA05G26210, ONIVA01G20060, ONIVA11G17430, ONIVA06G25390, ONIVA09G00460, ONIVA10G20680, ONIVA02G19700, ONIVA12G14870, ONIVA11G03750, ONIVA06G18280, ONIVA08G17670, ONIVA07G14160, ONIVA06G06230, ONIVA02G37290, ONIVA02G33660, ONIVA11G03140, ONIVA09G02940, ONIVA02G21180,
ONIVA05G01290, ONIVA01G11210, ONIVA03G36470, ONIVA10G07040, ONIVA04G20410, ONIVA06G25140, ONIVA05G24390, ONIVA04G14670, ONIVA05G00490, ONIVA05G29320, ONIVA02G23150, ONIVA04G15300, ONIVA07G24730, ONIVA10G03970, ONIVA01G52060, ONIVA12G08520, ONIVA02G09550, ONIVA02G09990, ONIVA04G06050, ONIVA11G14810, ONIVA04G09290, ONIVA09G10450, ONIVA11G17110, ONIVA08G15660, ONIVA01G29130,
ONIVA10G02280, ONIVA04G11440, ONIVA02G28200, ONIVA07G08780, ONIVA06G10340, ONIVA10G10980, ONIVA04G24090, ONIVA02G01980, ONIVA05G07460, ONIVA07G05270, ONIVA03G31320, ONIVA04G28800, ONIVA08G26880, ONIVA07G09930, ONIVA11G01790, ONIVA06G07110, ONIVA05G05530, ONIVA01G25890, ONIVA02G18940, ONIVA06G00450, EPlONIG00000001668, ONIVA12G03400, ONIVA06G25380, ONIVA03G16900, ONIVA04G11660,
ONIVA06G15330, ONIVA04G11920, ONIVA10G14970, ONIVA01G26440, ONIVA06G05470, ONIVA02G22480, ONIVA02G20820, ONIVA01G00860, ONIVA11G16400, ONIVA09G05860, ONIVA01G40200, ONIVA01G18910, ONIVA04G11530, ONIVA06G26960, ONIVA03G33180, ONIVA04G04460, ONIVA10G08730, ONIVA08G23000, ONIVA03G00360, ONIVA09G00620, ONIVA04G21810, ONIVA01G38830, ONIVA10G20540, ONIVA08G18430, ONIVA07G03050,
ONIVA04G06460, ONIVA05G20090, ONIVA10G05030, ONIVA02G26150, ONIVA01G12800, ONIVA06G30540, ONIVA03G22100, ONIVA10G00610, ONIVA02G26810, ONIVA09G11890, ONIVA09G18480, ONIVA07G21880, ONIVA05G11290, ONIVA06G00510, ONIVA07G24980, ONIVA06G18970, ONIVA04G28180, ONIVA03G22070, ONIVA10G10660, ONIVA01G13500, ONIVA07G02020, ONIVA06G00590, ONIVA06G13770, ONIVA03G19860, ONIVA03G09240,
ONIVA09G07050, ONIVA02G24180, ONIVA05G22640, ONIVA08G05970, ONIVA05G02910, ONIVA03G38590, ONIVA01G04050, ONIVA09G15420, ONIVA03G00100, EPlONIG00000000056, ONIVA02G41290, ONIVA05G21520, ONIVA12G16190, ONIVA07G12290, ONIVA07G00280, ONIVA11G08150, ONIVA09G11990, ONIVA05G16680, ONIVA12G01910, ONIVA05G14820, ONIVA01G16830, ONIVA09G02920, ONIVA05G28810, ONIVA03G15720, ONIVA12G15240,
ONIVA01G47370, ONIVA11G18440, ONIVA08G21520, ONIVA02G10440, EPlONIG00000001247, ONIVA01G29790, ONIVA07G26900, ONIVA01G46450, ONIVA09G12710, ONIVA02G38820, ONIVA08G02980, ONIVA07G11490, ONIVA03G43530, ONIVA11G16710, ONIVA09G00570, ONIVA06G04140, ONIVA03G35200, ONIVA01G20650, ONIVA02G10080, ONIVA01G39030, ONIVA04G13840, ONIVA05G15140, ONIVA03G05220, ONIVA04G16920, ONIVA06G27410,
ONIVA01G49200, ONIVA03G43770, ONIVA03G10250, ONIVA10G07080, ONIVA02G01020, ONIVA02G33600, ONIVA10G16490, ONIVA01G25160, ONIVA09G12360, ONIVA08G10320, ONIVA04G16420, ONIVA03G42100, EPlONIG00000001197, ONIVA02G08980, ONIVA12G00250, ONIVA03G08370, ONIVA12G12240, ONIVA07G15150, ONIVA03G20040, ONIVA12G11070, ONIVA06G26820, ONIVA03G27480, ONIVA06G10280, ONIVA03G23790, ONIVA12G05280,
ONIVA08G20030, ONIVA02G34960, ONIVA06G27640, EPlONIG00000001231, ONIVA09G02580, ONIVA08G03940, ONIVA06G05840, ONIVA10G02680, ONIVA09G17980, ONIVA10G18490, EPlONIG00000000868, ONIVA06G10960, ONIVA03G12050, ONIVA06G27270, ONIVA11G05690, ONIVA10G08170, ONIVA04G19420, ONIVA01G37530, ONIVA03G28520, ONIVA01G43190, ONIVA02G19060, ONIVA03G42080, ONIVA11G06730, ONIVA10G19760, ONIVA12G04330,
ONIVA09G13040, ONIVA04G01780, ONIVA08G22710, ONIVA01G11750, EPlONIG00000000479, ONIVA05G07660, ONIVA06G09290, ONIVA05G29570, ONIVA03G22880, ONIVA08G07040, ONIVA08G08990, ONIVA02G20210, ONIVA02G28410, ONIVA07G13320, ONIVA07G13310, ONIVA07G16350, ONIVA01G36370, ONIVA02G18600, ONIVA11G13660, ONIVA01G18640, ONIVA01G11490, ONIVA02G29890, ONIVA01G07910, ONIVA01G30940, ONIVA06G00950,
ONIVA08G18130, ONIVA01G15830, ONIVA01G50060, ONIVA02G19970, ONIVA02G03110, ONIVA12G03800, ONIVA09G12560, ONIVA08G08420, ONIVA10G06410, ONIVA10G15760, ONIVA03G18930, ONIVA01G01760, ONIVA10G20900, ONIVA06G26450, ONIVA02G03580, ONIVA08G01490, ONIVA09G04210, ONIVA04G00460, ONIVA02G32260, ONIVA07G12630, ONIVA01G04480, ONIVA03G13620, ONIVA09G16750, ONIVA01G47940, ONIVA07G01810,
ONIVA09G16930, ONIVA09G08340, ONIVA02G01820, ONIVA02G34430, ONIVA05G12410, ONIVA02G23980, ONIVA01G03050, ONIVA12G18490, ONIVA02G01860, ONIVA05G00770, ONIVA11G19980, ONIVA07G23920, ONIVA12G11940, ONIVA02G24670, ONIVA11G16450, ONIVA02G29040, ONIVA10G08960, ONIVA07G17540, ONIVA08G08560, ONIVA06G06460, ONIVA02G34190, ONIVA01G01680, EPlONIG00000000802, ONIVA04G21190, ONIVA04G00020,
ONIVA10G19480, ONIVA03G39750, ONIVA05G15510, ONIVA03G27730, ONIVA10G08710, ONIVA02G08240, ONIVA10G16550, ONIVA01G01950, ONIVA02G05590, ONIVA12G18370, ONIVA01G26990, ONIVA04G04660, EPlONIG00000001117, ONIVA07G10020, ONIVA08G25980, ONIVA10G10670, ONIVA03G25040, ONIVA10G21800, ONIVA05G13060, ONIVA08G12570, ONIVA02G07000, ONIVA04G20280, ONIVA11G19970, ONIVA05G03950, ONIVA09G10120,
ONIVA02G05930, ONIVA01G50890, ONIVA09G16540, ONIVA11G16000, ONIVA01G44560, ONIVA07G04530, ONIVA02G20480, ONIVA01G26020, ONIVA01G07940, ONIVA08G10990, ONIVA06G20350, EPlONIG00000000407, ONIVA11G03460, ONIVA05G26670, ONIVA06G13010, EPlONIG00000000696, ONIVA12G07330, ONIVA01G38060, ONIVA03G29740, ONIVA11G01890, ONIVA09G05400, ONIVA05G14650, ONIVA01G08300, ONIVA02G05240, ONIVA05G08200,
ONIVA01G13800, ONIVA09G01650, ONIVA06G02950, ONIVA12G17050, ONIVA03G05850, ONIVA09G05290, ONIVA06G24470, ONIVA09G16270, ONIVA10G10690, ONIVA07G09940, ONIVA03G11710, ONIVA01G19730, ONIVA02G06590, ONIVA01G06530, ONIVA01G01940, ONIVA11G02290, ONIVA02G41100, ONIVA07G23810, ONIVA02G38620, ONIVA01G37820, ONIVA11G15320, ONIVA02G15540, ONIVA03G31550, ONIVA03G05290, ONIVA09G05080,
ONIVA03G15600, ONIVA07G08540, ONIVA11G02140, ONIVA02G11590, ONIVA01G44680, ONIVA11G17240, ONIVA02G14560, ONIVA04G07940, ONIVA04G18950, ONIVA09G18150, ONIVA10G18040, ONIVA09G19600, ONIVA01G24430, ONIVA01G04520, ONIVA09G18250, ONIVA06G10950, ONIVA06G10050, ONIVA03G15130, ONIVA01G11360, ONIVA02G24040, ONIVA03G18080, ONIVA08G24650, ONIVA03G19460, ONIVA03G03200, ONIVA12G01650,
ONIVA01G30520, ONIVA08G16070, ONIVA10G22090, ONIVA07G25580, ONIVA02G20220, ONIVA05G12270, ONIVA03G00810, ONIVA03G08790, ONIVA07G07280, ONIVA01G15390, ONIVA01G51650, ONIVA03G36780, ONIVA01G43720, ONIVA09G19540, ONIVA09G18950, ONIVA01G09850, ONIVA10G19880, ONIVA04G13660, ONIVA07G05810, ONIVA02G03750, ONIVA12G14310, ONIVA08G26650, ONIVA01G50440, ONIVA09G11760, ONIVA01G24940,
ONIVA02G11780, ONIVA06G01500, ONIVA06G12810, ONIVA03G16230, ONIVA12G02890, ONIVA01G40900, ONIVA01G13070, ONIVA05G05880, ONIVA10G18850, ONIVA11G14940, ONIVA07G20370, ONIVA11G01410, ONIVA04G09560, ONIVA12G07440, ONIVA08G21770, ONIVA01G05960, ONIVA04G19800, ONIVA05G20390, ONIVA05G20170, ONIVA05G19680, ONIVA03G34880, ONIVA06G07010, ONIVA09G09830, ONIVA12G17710, ONIVA02G29400,
ONIVA04G16450, ONIVA03G04860, ONIVA07G19100, ONIVA05G17380, ONIVA10G01340, ONIVA03G38240, ONIVA03G26560, ONIVA11G21630, ONIVA09G07290, ONIVA02G26990, ONIVA06G15410, ONIVA02G39900, ONIVA02G33620, ONIVA03G02390, ONIVA07G11430, ONIVA02G05030, ONIVA10G10650, ONIVA03G05520, ONIVA03G26610, ONIVA05G22790, ONIVA04G19020, ONIVA05G14750, ONIVA08G26590, ONIVA06G03030, ONIVA06G10520,
ONIVA08G17090, ONIVA12G04870, ONIVA06G02900, ONIVA02G24070, ONIVA05G16710, ONIVA11G21440, ONIVA06G11420, ONIVA01G09590, ONIVA09G08010, ONIVA03G32170, ONIVA05G05950, ONIVA05G05800, ONIVA02G28670, ONIVA04G14430, ONIVA06G09710, ONIVA07G21130, ONIVA07G03950, ONIVA03G43130, ONIVA05G14010, ONIVA02G01060, ONIVA08G22240, ONIVA11G21410, ONIVA09G01350, ONIVA02G29080, ONIVA01G13150,
ONIVA11G13680, ONIVA08G26290, ONIVA05G18910, ONIVA07G04100, ONIVA02G39950, ONIVA02G08740, ONIVA07G24890, ONIVA07G01530, ONIVA01G16630, ONIVA07G17020, ONIVA03G05690, ONIVA10G09000, ONIVA02G17310, ONIVA08G10580, ONIVA11G09810, ONIVA01G21100, ONIVA03G43550, ONIVA08G04650, ONIVA06G16790, ONIVA04G01340, ONIVA09G11830, ONIVA11G17770, ONIVA07G17800, EPlONIG00000000861, ONIVA02G07970,
EPlONIG00000000239, ONIVA06G08030, ONIVA02G38400, ONIVA08G15130, ONIVA02G01740, ONIVA06G07060, ONIVA01G24220, ONIVA04G15500, ONIVA10G07530, ONIVA01G21040, ONIVA09G13710, ONIVA01G00870, ONIVA06G28830, ONIVA02G35160, ONIVA10G19260, ONIVA12G14710, ONIVA03G40600, ONIVA08G03340, ONIVA06G10760, ONIVA04G29150, ONIVA01G48780, ONIVA09G19100, ONIVA03G17670, ONIVA04G20990, ONIVA03G21040,
ONIVA03G14620, ONIVA09G07480, ONIVA01G32100, ONIVA02G28290, ONIVA05G21830, ONIVA03G18560, ONIVA07G14390, ONIVA02G37450, ONIVA01G36220, ONIVA05G22030, ONIVA03G12700, ONIVA05G04750, ONIVA12G13450, ONIVA10G16740, ONIVA12G07030, ONIVA09G18770, ONIVA10G06550, ONIVA06G29420, ONIVA09G20690, ONIVA07G03560, ONIVA04G05490, ONIVA01G11560, ONIVA07G18760, ONIVA09G04070, ONIVA10G12540,
ONIVA01G40160, ONIVA01G06130, ONIVA12G17720, ONIVA02G08360, ONIVA05G08130, ONIVA02G11000, ONIVA01G45820, ONIVA02G36390, ONIVA02G31090, ONIVA07G19930, ONIVA10G13190, ONIVA03G33360, ONIVA04G19310, ONIVA05G20800, ONIVA09G20760, ONIVA07G19970, ONIVA08G03260, ONIVA10G15150, ONIVA10G20460, ONIVA07G24640, ONIVA06G25880, ONIVA06G22520, ONIVA07G17970, ONIVA04G15830, ONIVA09G12300,
ONIVA04G26610, ONIVA10G01630, ONIVA07G19490, ONIVA08G16660, ONIVA08G11080, ONIVA11G23170, ONIVA08G22700, ONIVA02G18960, ONIVA09G19870, ONIVA09G15100, ONIVA03G15060, ONIVA01G47350, ONIVA02G00490, ONIVA01G51280, ONIVA04G13020, ONIVA06G02730, ONIVA05G16820, ONIVA10G19730, ONIVA02G28850, ONIVA10G12100, ONIVA12G12830, ONIVA04G02760, ONIVA03G27150, ONIVA01G29490, ONIVA04G06040,
ONIVA06G05160, ONIVA05G02890, ONIVA10G02190, ONIVA06G29870, ONIVA02G35680, ONIVA06G04550, ONIVA03G07820, ONIVA11G19940, ONIVA10G20970, ONIVA02G29610, ONIVA06G25240, ONIVA03G33870, ONIVA04G08900, ONIVA12G15470, ONIVA01G03170, ONIVA10G03590, ONIVA05G07140, ONIVA02G37550, ONIVA06G06410, ONIVA06G29550, ONIVA07G23730, ONIVA06G15700, ONIVA12G17250, ONIVA01G24480, ONIVA03G41040,
EPlONIG00000000044, ONIVA02G07630, ONIVA06G13570, ONIVA07G08410, ONIVA09G09760, ONIVA02G02510, ONIVA01G04130, ONIVA07G00630, ONIVA01G37570, ONIVA03G40950, ONIVA10G12030, ONIVA04G24240, ONIVA02G26330, ONIVA06G15710, ONIVA12G13120, ONIVA11G01990, ONIVA09G19030, ONIVA07G26940, ONIVA10G06110, ONIVA06G02670, ONIVA01G50040, ONIVA04G14600, ONIVA04G24750, ONIVA05G05090, ONIVA01G48330,
EPlONIG00000001141, ONIVA02G33690, ONIVA09G15500, ONIVA11G16730, ONIVA01G20120, ONIVA03G30720, ONIVA06G31450, ONIVA02G21770, ONIVA06G28230, ONIVA04G27380, ONIVA06G28520, ONIVA02G39330, ONIVA10G14350, ONIVA01G39120, ONIVA01G06080, ONIVA06G01400, ONIVA02G25410, ONIVA01G39280, ONIVA02G41260, ONIVA10G15780, ONIVA01G45830, ONIVA06G15000, ONIVA05G06740, ONIVA12G08390, ONIVA01G13690,
ONIVA09G20880, ONIVA01G16940, ONIVA04G12940, ONIVA03G35300, ONIVA02G13660, ONIVA04G16040, ONIVA07G18520, ONIVA01G30370, ONIVA01G45690, ONIVA01G10600, ONIVA01G45620, ONIVA10G10220, ONIVA01G42420, ONIVA05G11470, ONIVA05G06950, ONIVA01G38520, ONIVA02G26470, ONIVA06G13840, ONIVA02G09350, ONIVA12G03420, ONIVA11G05010, ONIVA10G18050, ONIVA10G17920, ONIVA03G35030, ONIVA11G13070,
ONIVA05G26540, ONIVA03G28390, ONIVA12G04570, ONIVA03G39450, ONIVA03G00670, ONIVA01G19900, ONIVA09G13670, ONIVA02G17350, ONIVA09G13720, ONIVA04G18490, ONIVA02G12460, ONIVA06G15570, ONIVA08G25450, ONIVA10G07670, ONIVA02G33090, ONIVA12G17790, ONIVA12G06480, ONIVA10G12730, ONIVA02G38410, ONIVA06G00680, ONIVA06G01640, ONIVA01G14310, ONIVA05G05810, ONIVA01G14920, ONIVA08G22380,
ONIVA01G35720, ONIVA11G03350, ONIVA02G33880, ONIVA12G08570, ONIVA04G21560, ONIVA12G09500, ONIVA03G28450, ONIVA05G00710, ONIVA06G11090, ONIVA08G24230, ONIVA03G37430, ONIVA09G20330, ONIVA01G17980, ONIVA07G12450, ONIVA07G23940, ONIVA08G20200, ONIVA07G22070, ONIVA03G02580, ONIVA12G17370, ONIVA02G15630, ONIVA08G12130, ONIVA01G13540, ONIVA01G45460, ONIVA02G01690, ONIVA11G15330,
ONIVA09G09710, ONIVA01G46120, ONIVA07G26710, ONIVA04G17150, ONIVA05G02550, ONIVA05G10030, ONIVA12G16740, ONIVA02G11660, ONIVA05G10120, ONIVA06G30240, ONIVA01G18390, ONIVA10G08760, ONIVA05G24890, ONIVA04G02140, ONIVA08G26630, ONIVA01G07250, ONIVA01G31240, ONIVA01G29470, ONIVA11G05080, ONIVA04G13970, ONIVA04G08580, ONIVA01G16900, ONIVA10G18350, ONIVA12G12600, ONIVA03G18340,
ONIVA01G31270, ONIVA06G27900, ONIVA06G06740, ONIVA12G00260, ONIVA01G10690, ONIVA01G28320, ONIVA01G18710, ONIVA10G08300, ONIVA06G12890, ONIVA08G12800, ONIVA05G22080, ONIVA07G18330, ONIVA03G05030, ONIVA01G51190, ONIVA01G26250, ONIVA02G10550, ONIVA05G11550, ONIVA07G01700, ONIVA03G14260, ONIVA05G22120, ONIVA04G22250, ONIVA08G16540, ONIVA12G14470, ONIVA04G01880, ONIVA06G07370,
ONIVA10G20250, ONIVA01G42900, ONIVA09G09960, ONIVA02G32390, ONIVA11G16590, ONIVA03G14310, ONIVA06G13330, ONIVA02G36020, ONIVA02G03450, ONIVA01G51840, ONIVA01G33260, ONIVA01G25640, ONIVA11G23360, ONIVA01G46060, ONIVA09G17120, ONIVA06G22300, ONIVA05G02720, ONIVA06G28020, ONIVA10G21920, ONIVA08G20580, ONIVA07G07320, ONIVA01G46840, ONIVA01G05630, ONIVA09G12890, ONIVA03G20720,
ONIVA03G40280, ONIVA02G07490, ONIVA01G21630, ONIVA02G37810, ONIVA12G14550, ONIVA05G02970, ONIVA04G08940, ONIVA12G13070, ONIVA12G13290, ONIVA03G06740, ONIVA01G09400, ONIVA08G13310, ONIVA01G04530, ONIVA02G34780, ONIVA11G12980, ONIVA01G03320, ONIVA08G16060, ONIVA09G18090, ONIVA03G26630, ONIVA08G02320, ONIVA02G09850, ONIVA07G22500, ONIVA07G19980, ONIVA10G19030, ONIVA09G06360,
ONIVA04G09110, ONIVA03G20580, ONIVA05G23930, ONIVA08G23030, ONIVA08G03230, ONIVA11G19870, ONIVA02G33760, ONIVA05G06050, ONIVA08G17130, ONIVA11G07820, ONIVA03G22850, ONIVA08G22030, ONIVA05G07910, ONIVA12G18350, ONIVA03G29140, ONIVA08G11340, ONIVA03G05570, ONIVA01G40090, ONIVA08G24070, ONIVA04G11640, ONIVA02G00600, ONIVA03G03800, ONIVA07G01300, ONIVA10G18310, ONIVA04G16320,
EPlONIG00000000205, ONIVA08G07060, ONIVA02G04410, ONIVA10G10830, ONIVA07G00650, ONIVA03G15480, ONIVA11G03240, ONIVA01G52050, ONIVA04G29450, ONIVA03G12460, ONIVA04G05560, ONIVA07G23930, ONIVA08G09720, ONIVA07G23090, ONIVA08G25910, ONIVA03G42410, ONIVA02G15900, ONIVA02G11850, ONIVA10G09100, ONIVA01G46220, ONIVA05G16750, ONIVA10G15210, ONIVA07G20040, ONIVA05G08630, ONIVA11G05990
